EMBL GEMs Oceanospirillum multiglobuliferum ATCC 33336: Oxidative Phosphorylation
Organism: Oceanospirillum multiglobuliferum ATCC 33336
20 reactions and 38 genes.
The model file names no subsystems; reactions are grouped by the subsystem or pathway that their identifiers have in BiGG, VMH, KEGG or MetaCyc, so a group may be only a fragment of its pathway.

1. ATP synthase (four protons for one ATP) (periplasm) (ATPS4rpp), EC 3.6.3.14
   ADP [cytosol] + Phosphate [cytosol] + 4 H+ [periplasm] → ATP [cytosol] + 3 H+ [cytosol] + H2O [cytosol]
   Genes: WP_028299499.1 and WP_078744864.1 and WP_078744865.1 and WP_078744866.1 and WP_078744867.1 and WP_078744868.1 and WP_078744869.1 and WP_078744900.1

2. Cytochrome oxidase bd (ubiquinol-8: 2 protons) (CYTBD)
   2 H+ [cytosol] + 0.5 O2 [cytosol] + Ubiquinol-8 [cytosol] → H2O [cytosol] + Ubiquinone-8 [cytosol] + 2 H+ [extracellular space]
   Genes: WP_078746290.1 and WP_078746291.1

3. Cytochrome oxidase bd (ubiquinol-8: 2 protons) (periplasm) (CYTBDpp)
   2 H+ [cytosol] + 0.5 O2 [cytosol] + Ubiquinol-8 [cytosol] → H2O [cytosol] + Ubiquinone-8 [cytosol] + 2 H+ [periplasm]
   Genes: WP_078746290.1 and WP_078746291.1

4. Glycerol-3-phosphate dehydrogenase (ubiquinone-8) (G3PD5)
   Glycerol 3-phosphate + Ubiquinone-8 → Dihydroxyacetone phosphate + Ubiquinol-8  (cytosol)
   Genes: WP_078745196.1

5. L-Lactate dehydrogenase (ubiquinone) (L_LACD2), EC 1.1.2.3
   L-Lactate + Ubiquinone-8 → Pyruvate + Ubiquinol-8  (cytosol)
   Genes: WP_078745147.1 or (WP_078745559.1 and WP_078745560.1 and WP_078745561.1)

6. NADH dehydrogenase (ubiquinone-8 ) (NADH5)
   H+ + Nicotinamide adenine dinucleotide - reduced + Ubiquinone-8 → Nicotinamide adenine dinucleotide + Ubiquinol-8  (cytosol)
   Genes: WP_078744086.1

7. NADPH Quinone Reductase (Ubiquinone-8) (NADPHQR2)
   H+ + Nicotinamide adenine dinucleotide phosphate - reduced + Ubiquinone-8 → Nicotinamide adenine dinucleotide phosphate + Ubiquinol-8  (cytosol)
   Genes: WP_078745855.1

8. NAD transhydrogenase (NADTRHD), EC 1.6.1.3
   Nicotinamide adenine dinucleotide + Nicotinamide adenine dinucleotide phosphate - reduced → Nicotinamide adenine dinucleotide - reduced + Nicotinamide adenine dinucleotide phosphate  (cytosol)
   Genes: WP_078744692.1

9. QRr
   H+ + Nicotinamide adenine dinucleotide phosphate - reduced + Ubiquinone → Nicotinamide adenine dinucleotide phosphate + Ubiquinol  (cytosol)
   Genes: WP_078745472.1

10. Succinate dehydrogenase (irreversible) (SUCDi)
   Ubiquinone-8 + Succinate → Fumarate + Ubiquinol-8  (cytosol)
   Genes: WP_078743671.1 and WP_078743672.1 and WP_078743673.1 and WP_078743674.1

11. Thioredoxin reductase (NADPH) (TRDR), EC 1.8.1.9
   H+ + Nicotinamide adenine dinucleotide phosphate - reduced + Oxidized thioredoxin → Nicotinamide adenine dinucleotide phosphate + Reduced thioredoxin  (cytosol)
   Genes: WP_078745864.1 or WP_078746220.1 or WP_078746467.1 or (WP_078745398.1 and WP_078746220.1) or (WP_078745864.1 and WP_078746220.1)

12. CYO1b
   0.5 O2 + 2 Ferrocytochrome c C42H53FeN8O6S2 → H2O + 2 Ferricytochrome c  (cytosol)
   Genes: (WP_078744004.1 and WP_078744005.1 and WP_078744006.1 and WP_078744007.1) or (WP_078744209.1 and WP_078744210.1 and WP_078744211.1 and WP_078744364.1)

13. CYO1 KT (CYO1_KT)
   2 H+ [cytosol] + Ubiquinol-8 [cytosol] + 2 Ferricytochrome c [cytosol] → Ubiquinone-8 [cytosol] + 2 H+ [periplasm] + 2 Ferrocytochrome c C42H53FeN8O6S2 [cytosol]
   Genes: WP_078743804.1 and WP_078743805.1 and WP_078743806.1

14. Cytochrome oxidase bd (menaquinol-8: 2 protons) (periplasm) (CYTBD2pp)
   2 H+ [cytosol] + Menaquinol 8 [cytosol] + 0.5 O2 [cytosol] → H2O [cytosol] + Menaquinone 8 [cytosol] + 2 H+ [periplasm]
   Genes: WP_078746290.1 and WP_078746291.1

15. Glycerol-3-phosphate dehydrogenase (menaquinone-8) (G3PD6)
   Glycerol 3-phosphate + Menaquinone 8 → Dihydroxyacetone phosphate + Menaquinol 8  (cytosol)
   Genes: WP_078745196.1

16. L-Lactate dehydrogenase (menaquinone) (L_LACD3), EC 1.1.2.3
   L-Lactate + Menaquinone 8 → Menaquinol 8 + Pyruvate  (cytosol)
   Genes: WP_078745147.1 or (WP_078745559.1 and WP_078745560.1 and WP_078745561.1)

17. NADH dehydrogenase (menaquinone-8 & 0 protons) (NADH10)
   H+ + Menaquinone 8 + Nicotinamide adenine dinucleotide - reduced → Menaquinol 8 + Nicotinamide adenine dinucleotide  (cytosol)
   Genes: WP_078744086.1

18. Glycerol-3-phosphate dehydrogenase (demethylmenaquinone-8) (G3PD7), EC 1.1.99.5
   2-Demethylmenaquinone 8 + Glycerol 3-phosphate → 2-Demethylmenaquinol 8 + Dihydroxyacetone phosphate  (cytosol)
   Genes: WP_078745196.1

19. Tetrathionate Dehydrogenase Demethylmenaquinol 8 periplasm (TETDHpp2)
   2-Demethylmenaquinol 8 [cytosol] + Tetrathionate [periplasm] → 2-Demethylmenaquinone 8 [cytosol] + 2 H+ [periplasm] + 2 Thiosulfate [periplasm]

20. NADH dehydrogenase (demethylmenaquinone-8 & 0 protons) (NADH9)
   2-Demethylmenaquinone 8 + H+ + Nicotinamide adenine dinucleotide - reduced → 2-Demethylmenaquinol 8 + Nicotinamide adenine dinucleotide  (cytosol)
   Genes: WP_078744086.1

Genes: WP_028299499.1, WP_078744864.1, WP_078744865.1, WP_078744866.1, WP_078744867.1, WP_078744868.1, WP_078744869.1, WP_078744900.1, WP_078744004.1, WP_078744005.1, WP_078744006.1, WP_078744007.1, WP_078744209.1, WP_078744210.1, WP_078744211.1, WP_078744364.1, WP_078743804.1, WP_078743805.1, WP_078743806.1, WP_078746290.1, WP_078746291.1, WP_078745196.1, WP_078745147.1, WP_078745559.1, WP_078745560.1, WP_078745561.1, WP_078744086.1, WP_078745855.1, WP_078744692.1, WP_078745472.1, WP_078743671.1, WP_078743672.1, WP_078743673.1, WP_078743674.1, WP_078745864.1, WP_078746220.1, WP_078746467.1, WP_078745398.1